Prephenate biosynthesis in Erwinia mallotivora

Class: Metabolic intermediate biosynthesis. Proteins placed by automatic annotation (unreviewed entries).

Sub-pathway: prephenate from chorismate
Step 1 of 1: chorismate mutase (EC 5.4.99.5). Genes: BG55_00325 (A0A014Q2G5)
  chorismate = prephenate [RHEA:13897]
Step 1 of 1: chorismate mutase (EC 5.4.99.5); prephenate dehydrogenase (EC 1.3.1.12). Genes: tyrA (BG55_14340, A0A014NM76)
  chorismate = prephenate [RHEA:13897]
  prephenate + NAD(+) = 3-(4-hydroxyphenyl)pyruvate + CO2 + NADH [RHEA:13869]
Step 1 of 1: chorismate mutase (EC 5.4.99.5); prephenate dehydratase (EC 4.2.1.51). Genes: pheA (BG55_07780, A0A014M2E3)
  chorismate = prephenate [RHEA:13897]
  prephenate + H(+) = 3-phenylpyruvate + CO2 + H2O [RHEA:21648]

Not placed at a step:
Other members. Genes: BG55_19050 (A0A014LX04)
